Pathway: Glycosphingolipid biosynthesis - lacto and neolacto series - Oryzias latipes (Japanese medaka)
KEGG pathway ola00601
Organism: Oryzias latipes (Japanese medaka) (Eukaryotes > Animals > Fishes > other Teleostei)
The steps and any description are KEGG's general ones. This genome's genes are matched to them by orthology.
Class: Metabolism > Glycan biosynthesis and metabolism

Glycosphingolipid biosynthesis, lacto-series, LacCer => Lc4Cer (module M00070, complete in this genome):
1. Lactosylceramide => Lc3Cer. UDP-N-acetyl-D-glucosamine + Lactosylceramide <=> UDP + Lc3Cer (R05971, EC 2.4.1.206). Catalysed by beta-1,3-N-acetylglucosaminyltransferase 5: b3gnt5b (101164751).
2. Lc3Cer => Lc4Cer. UDP-D-galactose + Lc3Cer <=> UDP + Lc4Cer (R06006, EC 2.4.1.86). Catalysed by beta-1,3-galactosyltransferase 1: 101163306, b3galt1b (101156539); beta-1,3-galactosyltransferase 2: b3galt2 (101155918), 101162910, 101174725, 105357992, 101162806, b3galt8 (101170566).

Further reactions:
* Lc3Cer => Paragloboside. UDP-D-galactose + Lc3Cer <=> UDP + Paragloboside (R05977, EC 2.4.1.275, 2.4.1.-). Catalysed by beta-1,4-galactosyltransferase 1: b4galt1l (101171148); beta-1,4-galactosyltransferase 2: b4galt2 (100301598); beta-1,4-galactosyltransferase 3: b4galt3 (101159351), si:dkey-199f5.8 (101162708); beta-1,4-galactosyltransferase 4: b4galt4 (101164915).
* Lc4Cer => 3'-isoLM1. CMP-N-acetylneuraminate + Lc4Cer <=> CMP + 3'-isoLM1 (R06153, EC 2.4.3.6). Catalysed by N-acetyllactosaminide alpha-2,3-sialyltransferase (sialyltransferase 6): st3gal3b (100049527); beta-galactoside alpha-2,3-sialyltransferase (sialyltransferase 4C): st3gal4 (101157876), 101171268, 101171510, 101171762.
* Paragloboside => nLc5Cer. UDP-N-acetyl-D-glucosamine + Paragloboside <=> UDP + nLc5Cer (R05975, EC 2.4.1.149). Catalysed by N-acetyllactosaminide beta-1,3-N-acetylglucosaminyltransferase: 101159027, 101159277, b3gnt2b (101168731), 101162771, 101173680; beta-1,3-N-acetylglucosaminyltransferase 3: 101175309, 101163432, 101173163, 101173646.
* nLc5Cer => nLc6Cer. UDP-D-galactose + nLc5Cer <=> UDP + nLc6Cer (R06033, EC 2.4.1.-). Catalysed by beta-1,4-galactosyltransferase 1: b4galt1l; beta-1,4-galactosyltransferase 3: b4galt3, si:dkey-199f5.8; beta-1,4-galactosyltransferase 4: b4galt4.
* nLc6Cer => nLc7Cer. UDP-N-acetyl-D-glucosamine + nLc6Cer <=> UDP + nLc7Cer (R05974, EC 2.4.1.149). Catalysed by N-acetyllactosaminide beta-1,3-N-acetylglucosaminyltransferase: 101159027, 101159277, b3gnt2b, 101162771, 101173680; beta-1,3-N-acetylglucosaminyltransferase 3: 101175309, 101163432, 101173163, 101173646.
* VI2Fuc-nLc6 => (Gal)3 (Glc)1 (GlcNAc)2 (LFuc)2 (Cer)1. GDP-L-fucose + VI2Fuc-nLc6 <=> GDP + G00081 (R06076, EC 2.4.1.152). Catalysed by 4-galactosyl-N-acetylglucosaminide 3-alpha-L-fucosyltransferase: fut9a (100302422), fut9b (100302423), fut9c (100302424); galactoside alpha-1,3-fucosyltransferase 4: fut4 (100049384).
* (Gal)3 (Glc)1 (GlcNAc)2 (LFuc)2 (Cer)1 => Trifucosyl Lewis y. GDP-L-fucose + G00081 <=> GDP + Trifucosyl Lewis y (R06227, EC 2.4.1.152, 2.4.1.-). Catalysed by 4-galactosyl-N-acetylglucosaminide 3-alpha-L-fucosyltransferase: fut9a, fut9b, fut9c; galactoside alpha-1,3-fucosyltransferase 4: fut4.
* nLc6Cer => V3Fuc-nLc6Cer. GDP-L-fucose + nLc6Cer <=> GDP + V3Fuc-nLc6Cer (R06038, EC 2.4.1.152, 2.4.1.-). Catalysed by 4-galactosyl-N-acetylglucosaminide 3-alpha-L-fucosyltransferase: fut9a, fut9b, fut9c; galactoside alpha-1,3-fucosyltransferase 4: fut4.
* V3Fuc-nLc6Cer => V3Fuc,III3Fuc-nLc6Cer. GDP-L-fucose + V3Fuc-nLc6Cer <=> GDP + V3Fuc,III3Fuc-nLc6Cer (R06221, EC 2.4.1.152, 2.4.1.-). Catalysed by 4-galactosyl-N-acetylglucosaminide 3-alpha-L-fucosyltransferase: fut9a, fut9b, fut9c; galactoside alpha-1,3-fucosyltransferase 4: fut4.
* nLc6Cer => III3Fuc-nLc6Cer. GDP-L-fucose + nLc6Cer <=> GDP + III3Fuc-nLc6Cer (R06230, EC 2.4.1.152, 2.4.1.-). Catalysed by 4-galactosyl-N-acetylglucosaminide 3-alpha-L-fucosyltransferase: fut9a, fut9b, fut9c; galactoside alpha-1,3-fucosyltransferase 4: fut4.
* IV2Fuc-nLc4Cer => III3,IV2Fuc-nLc4Cer. GDP-L-fucose + IV2Fuc-nLc4Cer <=> GDP + III3,IV2Fuc-nLc4Cer (R06095, EC 2.4.1.152, 2.4.1.-). Catalysed by 4-galactosyl-N-acetylglucosaminide 3-alpha-L-fucosyltransferase: fut9a, fut9b, fut9c; galactoside alpha-1,3-fucosyltransferase 4: fut4.
* Paragloboside => III3Fuc-nLc4Cer. GDP-L-fucose + Paragloboside <=> GDP + III3Fuc-nLc4Cer (R06025, EC 2.4.1.152, 2.4.1.-). Catalysed by 4-galactosyl-N-acetylglucosaminide 3-alpha-L-fucosyltransferase: fut9a, fut9b, fut9c; galactoside alpha-1,3-fucosyltransferase 4: fut4.
* Sialyl-3-paragloboside => 3',8'-LD1. CMP-N-acetylneuraminate + Sialyl-3-paragloboside <=> CMP + 3',8'-LD1 (R06032, EC 2.4.3.8). Catalysed by alpha-N-acetylneuraminate alpha-2,8-sialyltransferase (sialyltransferase 8A): st8sia1 (100049518).
* Sialyl-3-paragloboside => IV3NeuAc,III3Fuc-nLc4Cer. GDP-L-fucose + Sialyl-3-paragloboside <=> GDP + IV3NeuAc,III3Fuc-nLc4Cer (R06075, EC 2.4.1.-). Catalysed by galactoside alpha-1,3-fucosyltransferase 4: fut4; galactoside alpha-1,3-fucosyltransferase 7: fut7a (100049474), fut7 (100049385).
* nLc8Cer => (Gal)4 (Glc)1 (GlcNAc)3 (LFuc)1 (Cer)1. GDP-L-fucose + nLc8Cer <=> GDP + G00084 (R06039, EC 2.4.1.152, 2.4.1.-). Catalysed by 4-galactosyl-N-acetylglucosaminide 3-alpha-L-fucosyltransferase: fut9a, fut9b, fut9c; galactoside alpha-1,3-fucosyltransferase 4: fut4.
* (Gal)4 (Glc)1 (GlcNAc)3 (LFuc)1 (Cer)1 => (Gal)4 (Glc)1 (GlcNAc)3 (LFuc)2 (Cer)1. GDP-L-fucose + G00084 <=> GDP + G00085 (R06222, EC 2.4.1.152, 2.4.1.-). Catalysed by 4-galactosyl-N-acetylglucosaminide 3-alpha-L-fucosyltransferase: fut9a, fut9b, fut9c; galactoside alpha-1,3-fucosyltransferase 4: fut4.
* (Gal)4 (Glc)1 (GlcNAc)3 (LFuc)2 (Cer)1 => (Gal)4 (Glc)1 (GlcNAc)3 (LFuc)3 (Cer)1. GDP-L-fucose + G00085 <=> GDP + G00086 (R06224, EC 2.4.1.152, 2.4.1.-). Catalysed by 4-galactosyl-N-acetylglucosaminide 3-alpha-L-fucosyltransferase: fut9a, fut9b, fut9c; galactoside alpha-1,3-fucosyltransferase 4: fut4.

Compounds on the reference map, across all species:
Lc3Cer; Lc4Cer; (Gal)3 (Glc)1 (GlcNAc)1 (Cer)1; Type IB glycolipid; BLeb glycolipid; Type IA glycolipid; ALeb glycolipid; IV2Fuc-Lc4Cer; IV2Fuc,III4Fuc-Lc4Cer; Fuc-Lc4Cer; 3'-isoLM1; Fuc-3'-isoLM1; Paragloboside; IV3Gala-nLc4-Cer; Type II B antigen; Type II A antigen; IV2Fuc-nLc4Cer; III3,IV2Fuc-nLc4Cer; Gal-TypeIIA glycolipid; Type IIIH glycolipid; Type IIIA glycolipid; III3Fuc-nLc4Cer; Sialyl-6-paragloboside; Sialyl-3-paragloboside; IV3NeuAc,III3Fuc-nLc4Cer; 3',8'-LD1; nLc5Cer; nLc6Cer; nLc7Cer; nLc8Cer; VI2Fuc-nLc6; (Gal)3 (GalNAc)1 (Glc)1 (GlcNAc)2 (LFuc)1 (Cer)1; (Gal)4 (GalNAc)1 (Glc)1 (GlcNAc)2 (LFuc)1 (Cer)1; (Gal)4 (GalNAc)1 (Glc)1 (GlcNAc)2 (LFuc)2 (Cer)1; Type IIIAb; III3Fuc-nLc6Cer; (Gal)3 (Glc)1 (GlcNAc)3 (Cer)1; iso-nLc8Cer; (Gal)4 (Glc)1 (GlcNAc)3 (LFuc)2 (Cer)1; (Gal)6 (Glc)1 (GlcNAc)3 (LFuc)2 (Cer)1; (Gal)3 (Glc)1 (GlcNAc)2 (LFuc)2 (Cer)1; Trifucosyl Lewis y; (Gal)4 (Glc)1 (GlcNAc)2 (LFuc)1 (Cer)1; (Gal)4 (Glc)1 (GlcNAc)3 (LFuc)1 (Cer)1; (Gal)4 (Glc)1 (GlcNAc)3 (LFuc)2 (Cer)1; (Gal)4 (Glc)1 (GlcNAc)3 (LFuc)3 (Cer)1; VI6NeuAc-nLc6Cer; VI3NeuAc-nLc6Cer; V3Fuc-nLc6Cer; V3Fuc,III3Fuc-nLc6Cer; (Gal)3 (Glc)1 (GlcNAc)2 (LFuc)1 (Neu5Ac)1 (Cer)1; Lactosylceramide; IV4Gala-nLc4-Cer; III3,IV2Fuca,IV3GalNAca-nLc4-Cer; IV4GalNAcb-SPG ganglioside; PX2; III3,IV2Fuca,IV3Gala-nLc4-Cer

Modules complete in this genome:
* Glycosphingolipid biosynthesis, lacto-series, LacCer => Lc4Cer (M00070)
* Glycosphingolipid biosynthesis, neolacto-series, LacCer => nLc4Cer (M00071)

Related pathways:
* Sphingolipid metabolism
